FAD biosynthesis in Henriciella mobilis

Class: Cofactor biosynthesis. Proteins placed by automatic annotation (unreviewed entries).

Sub-pathway: FAD from FMN
Step 1 of 1: FAD synthase (EC 2.7.7.2); riboflavin kinase (EC 2.7.1.26). Genes: ribF (D1223_01610, A0A399RMZ8)
  FMN + ATP + H(+) = FAD + diphosphate [RHEA:17237]
  riboflavin + ATP = FMN + ADP + H(+) [RHEA:14357]
